Organism: Panicum virgatum
Source: PlantRegMap (part 1 of 11)

Genes with the motif in their promoter (17199):
Pavir.1KG000100 Pavir.1KG000400 Pavir.1KG000800 Pavir.1KG001600 Pavir.1KG001700 Pavir.1KG001800 Pavir.1KG002500 Pavir.1KG002700 Pavir.1KG002800 Pavir.1KG003000 Pavir.1KG004000 Pavir.1KG004700 Pavir.1KG005100 Pavir.1KG005200 Pavir.1KG005300 Pavir.1KG005800 Pavir.1KG006200 Pavir.1KG007200 Pavir.1KG008000 Pavir.1KG008200 Pavir.1KG008700 Pavir.1KG008800 Pavir.1KG009400 Pavir.1KG010000 Pavir.1KG010300
Pavir.1KG010700 Pavir.1KG012600 Pavir.1KG012800 Pavir.1KG013500 Pavir.1KG014000 Pavir.1KG014600 Pavir.1KG014700 Pavir.1KG015900 Pavir.1KG016200 Pavir.1KG016600 Pavir.1KG016900 Pavir.1KG019200 Pavir.1KG019300 Pavir.1KG019400 Pavir.1KG019600 Pavir.1KG020100 Pavir.1KG020700 Pavir.1KG021200 Pavir.1KG021300 Pavir.1KG022200 Pavir.1KG022300 Pavir.1KG022800 Pavir.1KG023900 Pavir.1KG024100 Pavir.1KG024200
Pavir.1KG024300 Pavir.1KG024800 Pavir.1KG024900 Pavir.1KG025000 Pavir.1KG025400 Pavir.1KG026400 Pavir.1KG026600 Pavir.1KG026900 Pavir.1KG027100 Pavir.1KG027400 Pavir.1KG027600 Pavir.1KG028000 Pavir.1KG028300 Pavir.1KG028400 Pavir.1KG029300 Pavir.1KG029500 Pavir.1KG029600 Pavir.1KG029800 Pavir.1KG030600 Pavir.1KG031000 Pavir.1KG032100 Pavir.1KG032200 Pavir.1KG032400 Pavir.1KG032800 Pavir.1KG033000
Pavir.1KG033600 Pavir.1KG034300 Pavir.1KG034400 Pavir.1KG034700 Pavir.1KG035000 Pavir.1KG035200 Pavir.1KG036200 Pavir.1KG036500 Pavir.1KG036600 Pavir.1KG037300 Pavir.1KG037800 Pavir.1KG037900 Pavir.1KG038100 Pavir.1KG038700 Pavir.1KG039100 Pavir.1KG039300 Pavir.1KG039700 Pavir.1KG040200 Pavir.1KG040300 Pavir.1KG040500 Pavir.1KG040700 Pavir.1KG041300 Pavir.1KG041500 Pavir.1KG042400 Pavir.1KG042800
Pavir.1KG043700 Pavir.1KG044000 Pavir.1KG045300 Pavir.1KG045700 Pavir.1KG045900 Pavir.1KG046500 Pavir.1KG047200 Pavir.1KG047800 Pavir.1KG047900 Pavir.1KG048200 Pavir.1KG049400 Pavir.1KG049800 Pavir.1KG050300 Pavir.1KG050400 Pavir.1KG051000 Pavir.1KG053400 Pavir.1KG053800 Pavir.1KG055600 Pavir.1KG056500 Pavir.1KG056700 Pavir.1KG057700 Pavir.1KG057800 Pavir.1KG058000 Pavir.1KG058900 Pavir.1KG060200
Pavir.1KG061400 Pavir.1KG062000 Pavir.1KG063500 Pavir.1KG064100 Pavir.1KG064400 Pavir.1KG064500 Pavir.1KG065500 Pavir.1KG066000 Pavir.1KG066400 Pavir.1KG066600 Pavir.1KG068000 Pavir.1KG068300 Pavir.1KG069100 Pavir.1KG069400 Pavir.1KG069600 Pavir.1KG069800 Pavir.1KG070200 Pavir.1KG070300 Pavir.1KG070400 Pavir.1KG070500 Pavir.1KG070700 Pavir.1KG071900 Pavir.1KG072000 Pavir.1KG073000 Pavir.1KG073700
Pavir.1KG075200 Pavir.1KG075300 Pavir.1KG075400 Pavir.1KG075500 Pavir.1KG075800 Pavir.1KG076600 Pavir.1KG076800 Pavir.1KG077800 Pavir.1KG078300 Pavir.1KG079500 Pavir.1KG080200 Pavir.1KG080300 Pavir.1KG081100 Pavir.1KG081600 Pavir.1KG081800 Pavir.1KG082500 Pavir.1KG082700 Pavir.1KG083400 Pavir.1KG083700 Pavir.1KG084000 Pavir.1KG084200 Pavir.1KG084400 Pavir.1KG084500 Pavir.1KG084600 Pavir.1KG085700
Pavir.1KG087400 Pavir.1KG087600 Pavir.1KG088400 Pavir.1KG088800 Pavir.1KG089100 Pavir.1KG089400 Pavir.1KG091000 Pavir.1KG091200 Pavir.1KG091500 Pavir.1KG091700 Pavir.1KG092000 Pavir.1KG092200 Pavir.1KG093600 Pavir.1KG093700 Pavir.1KG094100 Pavir.1KG095500 Pavir.1KG097200 Pavir.1KG097500 Pavir.1KG099600 Pavir.1KG100000 Pavir.1KG100200 Pavir.1KG100300 Pavir.1KG101100 Pavir.1KG102800 Pavir.1KG103500
Pavir.1KG103600 Pavir.1KG103700 Pavir.1KG104200 Pavir.1KG104800 Pavir.1KG105000 Pavir.1KG105300 Pavir.1KG105900 Pavir.1KG106400 Pavir.1KG107200 Pavir.1KG107300 Pavir.1KG107800 Pavir.1KG108100 Pavir.1KG108400 Pavir.1KG109500 Pavir.1KG110000 Pavir.1KG110100 Pavir.1KG110500 Pavir.1KG110600 Pavir.1KG110700 Pavir.1KG111300 Pavir.1KG111400 Pavir.1KG112500 Pavir.1KG114400 Pavir.1KG114700 Pavir.1KG115000
Pavir.1KG115300 Pavir.1KG115900 Pavir.1KG116000 Pavir.1KG116100 Pavir.1KG116500 Pavir.1KG116900 Pavir.1KG117100 Pavir.1KG117300 Pavir.1KG119000 Pavir.1KG119400 Pavir.1KG119500 Pavir.1KG119800 Pavir.1KG120000 Pavir.1KG120100 Pavir.1KG120400 Pavir.1KG122000 Pavir.1KG122100 Pavir.1KG122500 Pavir.1KG122600 Pavir.1KG122700 Pavir.1KG123400 Pavir.1KG126700 Pavir.1KG126900 Pavir.1KG127300 Pavir.1KG127800
Pavir.1KG128200 Pavir.1KG129300 Pavir.1KG129700 Pavir.1KG130200 Pavir.1KG131700 Pavir.1KG132600 Pavir.1KG133000 Pavir.1KG134800 Pavir.1KG135100 Pavir.1KG135200 Pavir.1KG135500 Pavir.1KG135900 Pavir.1KG136400 Pavir.1KG136600 Pavir.1KG136800 Pavir.1KG136900 Pavir.1KG138100 Pavir.1KG138500 Pavir.1KG138600 Pavir.1KG138800 Pavir.1KG139500 Pavir.1KG139600 Pavir.1KG140000 Pavir.1KG140100 Pavir.1KG140300
Pavir.1KG141600 Pavir.1KG142300 Pavir.1KG142900 Pavir.1KG143400 Pavir.1KG143700 Pavir.1KG143800 Pavir.1KG144600 Pavir.1KG145100 Pavir.1KG145600 Pavir.1KG146000 Pavir.1KG148300 Pavir.1KG148900 Pavir.1KG149500 Pavir.1KG149600 Pavir.1KG150800 Pavir.1KG151600 Pavir.1KG151700 Pavir.1KG151900 Pavir.1KG152100 Pavir.1KG152800 Pavir.1KG153100 Pavir.1KG154100 Pavir.1KG155300 Pavir.1KG155900 Pavir.1KG156000
Pavir.1KG156300 Pavir.1KG156400 Pavir.1KG157300 Pavir.1KG157700 Pavir.1KG158500 Pavir.1KG159000 Pavir.1KG159600 Pavir.1KG159700 Pavir.1KG159800 Pavir.1KG160000 Pavir.1KG162500 Pavir.1KG162800 Pavir.1KG164200 Pavir.1KG166500 Pavir.1KG166800 Pavir.1KG167100 Pavir.1KG167300 Pavir.1KG168300 Pavir.1KG168500 Pavir.1KG169600 Pavir.1KG170400 Pavir.1KG170600 Pavir.1KG171100 Pavir.1KG171200 Pavir.1KG171700
Pavir.1KG171800 Pavir.1KG172600 Pavir.1KG173000 Pavir.1KG174000 Pavir.1KG174200 Pavir.1KG174500 Pavir.1KG175200 Pavir.1KG175300 Pavir.1KG175900 Pavir.1KG176000 Pavir.1KG176100 Pavir.1KG176500 Pavir.1KG176900 Pavir.1KG177400 Pavir.1KG177500 Pavir.1KG177600 Pavir.1KG178300 Pavir.1KG178400 Pavir.1KG179300 Pavir.1KG179500 Pavir.1KG180300 Pavir.1KG181200 Pavir.1KG181300 Pavir.1KG181400 Pavir.1KG181600
Pavir.1KG181700 Pavir.1KG182200 Pavir.1KG182500 Pavir.1KG182600 Pavir.1KG183200 Pavir.1KG184500 Pavir.1KG184800 Pavir.1KG185000 Pavir.1KG186100 Pavir.1KG186200 Pavir.1KG186700 Pavir.1KG187400 Pavir.1KG187700 Pavir.1KG188000 Pavir.1KG190300 Pavir.1KG190600 Pavir.1KG191000 Pavir.1KG191200 Pavir.1KG191300 Pavir.1KG191400 Pavir.1KG191500 Pavir.1KG192000 Pavir.1KG192200 Pavir.1KG192500 Pavir.1KG192600
Pavir.1KG192700 Pavir.1KG193100 Pavir.1KG193600 Pavir.1KG194600 Pavir.1KG197200 Pavir.1KG197600 Pavir.1KG197700 Pavir.1KG198200 Pavir.1KG198900 Pavir.1KG199200 Pavir.1KG200400 Pavir.1KG201700 Pavir.1KG202700 Pavir.1KG203000 Pavir.1KG204900 Pavir.1KG205200 Pavir.1KG205300 Pavir.1KG205500 Pavir.1KG205900 Pavir.1KG206000 Pavir.1KG206600 Pavir.1KG207400 Pavir.1KG209500 Pavir.1KG209600 Pavir.1KG209900
Pavir.1KG210300 Pavir.1KG210500 Pavir.1KG211500 Pavir.1KG213800 Pavir.1KG214900 Pavir.1KG215000 Pavir.1KG215100 Pavir.1KG215200 Pavir.1KG215500 Pavir.1KG216900 Pavir.1KG217100 Pavir.1KG218100 Pavir.1KG218900 Pavir.1KG219000 Pavir.1KG220400 Pavir.1KG220500 Pavir.1KG220800 Pavir.1KG221100 Pavir.1KG221300 Pavir.1KG221500 Pavir.1KG221800 Pavir.1KG221900 Pavir.1KG222100 Pavir.1KG222900 Pavir.1KG223000
Pavir.1KG223100 Pavir.1KG224100 Pavir.1KG224200 Pavir.1KG224300 Pavir.1KG224900 Pavir.1KG225000 Pavir.1KG225700 Pavir.1KG226700 Pavir.1KG227100 Pavir.1KG227400 Pavir.1KG227500 Pavir.1KG227600 Pavir.1KG227800 Pavir.1KG228800 Pavir.1KG229400 Pavir.1KG233800 Pavir.1KG234100 Pavir.1KG234700 Pavir.1KG235300 Pavir.1KG236300 Pavir.1KG237100 Pavir.1KG238000 Pavir.1KG238100 Pavir.1KG238200 Pavir.1KG239100
Pavir.1KG241000 Pavir.1KG241200 Pavir.1KG242300 Pavir.1KG242500 Pavir.1KG242700 Pavir.1KG243700 Pavir.1KG243800 Pavir.1KG244300 Pavir.1KG244400 Pavir.1KG244600 Pavir.1KG245300 Pavir.1KG245800 Pavir.1KG246000 Pavir.1KG246900 Pavir.1KG247000 Pavir.1KG247500 Pavir.1KG247600 Pavir.1KG248000 Pavir.1KG248200 Pavir.1KG248300 Pavir.1KG248400 Pavir.1KG248600 Pavir.1KG248700 Pavir.1KG249400 Pavir.1KG250300
Pavir.1KG250600 Pavir.1KG252100 Pavir.1KG252900 Pavir.1KG253000 Pavir.1KG253200 Pavir.1KG255700 Pavir.1KG256100 Pavir.1KG257000 Pavir.1KG257100 Pavir.1KG257500 Pavir.1KG258200 Pavir.1KG258400 Pavir.1KG259400 Pavir.1KG259500 Pavir.1KG260000 Pavir.1KG260900 Pavir.1KG261400 Pavir.1KG262000 Pavir.1KG262300 Pavir.1KG262400 Pavir.1KG262500 Pavir.1KG262800 Pavir.1KG264000 Pavir.1KG264100 Pavir.1KG264700
Pavir.1KG265100 Pavir.1KG265200 Pavir.1KG266100 Pavir.1KG266200 Pavir.1KG267500 Pavir.1KG268400 Pavir.1KG270600 Pavir.1KG271600 Pavir.1KG272000 Pavir.1KG272100 Pavir.1KG272700 Pavir.1KG273100 Pavir.1KG273200 Pavir.1KG273400 Pavir.1KG273800 Pavir.1KG274000 Pavir.1KG274200 Pavir.1KG274800 Pavir.1KG274900 Pavir.1KG276000 Pavir.1KG276600 Pavir.1KG277700 Pavir.1KG279000 Pavir.1KG279400 Pavir.1KG280000
Pavir.1KG280500 Pavir.1KG281100 Pavir.1KG281200 Pavir.1KG281600 Pavir.1KG282400 Pavir.1KG282800 Pavir.1KG283100 Pavir.1KG283200 Pavir.1KG283400 Pavir.1KG283500 Pavir.1KG284300 Pavir.1KG284600 Pavir.1KG285400 Pavir.1KG286200 Pavir.1KG287200 Pavir.1KG288200 Pavir.1KG288400 Pavir.1KG289600 Pavir.1KG289700 Pavir.1KG290100 Pavir.1KG290400 Pavir.1KG290700 Pavir.1KG292000 Pavir.1KG292100 Pavir.1KG292200
Pavir.1KG292800 Pavir.1KG292900 Pavir.1KG293400 Pavir.1KG293800 Pavir.1KG294100 Pavir.1KG294500 Pavir.1KG295100 Pavir.1KG295200 Pavir.1KG296700 Pavir.1KG296900 Pavir.1KG297100 Pavir.1KG297800 Pavir.1KG299100 Pavir.1KG299800 Pavir.1KG300100 Pavir.1KG301900 Pavir.1KG302500 Pavir.1KG303500 Pavir.1KG303600 Pavir.1KG304300 Pavir.1KG306300 Pavir.1KG306500 Pavir.1KG307600 Pavir.1KG307800 Pavir.1KG308400
Pavir.1KG308800 Pavir.1KG309300 Pavir.1KG309700 Pavir.1KG310100 Pavir.1KG310300 Pavir.1KG311600 Pavir.1KG311700 Pavir.1KG312300 Pavir.1KG312500 Pavir.1KG312600 Pavir.1KG312900 Pavir.1KG313100 Pavir.1KG313400 Pavir.1KG313800 Pavir.1KG314000 Pavir.1KG314500 Pavir.1KG314600 Pavir.1KG314900 Pavir.1KG315400 Pavir.1KG316100 Pavir.1KG316700 Pavir.1KG317000 Pavir.1KG317200 Pavir.1KG317700 Pavir.1KG317800
Pavir.1KG318200 Pavir.1KG319600 Pavir.1KG319800 Pavir.1KG320100 Pavir.1KG321000 Pavir.1KG321200 Pavir.1KG321300 Pavir.1KG321400 Pavir.1KG322000 Pavir.1KG322200 Pavir.1KG322500 Pavir.1KG322700 Pavir.1KG322900 Pavir.1KG323400 Pavir.1KG323600 Pavir.1KG324000 Pavir.1KG324400 Pavir.1KG324600 Pavir.1KG327600 Pavir.1KG327800 Pavir.1KG327900 Pavir.1KG328600 Pavir.1KG329200 Pavir.1KG329300 Pavir.1KG329500
Pavir.1KG329600 Pavir.1KG330300 Pavir.1KG330400 Pavir.1KG332900 Pavir.1KG333700 Pavir.1KG334300 Pavir.1KG334600 Pavir.1KG334700 Pavir.1KG334800 Pavir.1KG334900 Pavir.1KG336100 Pavir.1KG337900 Pavir.1KG338300 Pavir.1KG339000 Pavir.1KG339700 Pavir.1KG339800 Pavir.1KG340000 Pavir.1KG340100 Pavir.1KG340200 Pavir.1KG340300 Pavir.1KG340700 Pavir.1KG340800 Pavir.1KG341400 Pavir.1KG341800 Pavir.1KG342000
Pavir.1KG342100 Pavir.1KG342800 Pavir.1KG343500 Pavir.1KG343800 Pavir.1KG343900 Pavir.1KG344800 Pavir.1KG345000 Pavir.1KG347400 Pavir.1KG347800 Pavir.1KG348900 Pavir.1KG349000 Pavir.1KG349600 Pavir.1KG350100 Pavir.1KG350300 Pavir.1KG350400 Pavir.1KG351800 Pavir.1KG353100 Pavir.1KG354600 Pavir.1KG355000 Pavir.1KG355200 Pavir.1KG356300 Pavir.1KG358000 Pavir.1KG359100 Pavir.1KG359300 Pavir.1KG360200
Pavir.1KG360300 Pavir.1KG360400 Pavir.1KG361900 Pavir.1KG362300 Pavir.1KG363100 Pavir.1KG363800 Pavir.1KG365700 Pavir.1KG365800 Pavir.1KG366000 Pavir.1KG366100 Pavir.1KG366200 Pavir.1KG366400 Pavir.1KG366900 Pavir.1KG367200 Pavir.1KG368100 Pavir.1KG368400 Pavir.1KG368800 Pavir.1KG369000 Pavir.1KG369400 Pavir.1KG370400 Pavir.1KG370500 Pavir.1KG371300 Pavir.1KG373000 Pavir.1KG373700 Pavir.1KG373800
Pavir.1KG373900 Pavir.1KG374300 Pavir.1KG377300 Pavir.1KG377500 Pavir.1KG377700 Pavir.1KG377900 Pavir.1KG378400 Pavir.1KG378500 Pavir.1KG379300 Pavir.1KG379400 Pavir.1KG379500 Pavir.1KG380500 Pavir.1KG380700 Pavir.1KG382300 Pavir.1KG382800 Pavir.1KG384600 Pavir.1KG384900 Pavir.1KG385500 Pavir.1KG385600 Pavir.1KG386800 Pavir.1KG386900 Pavir.1KG387000 Pavir.1KG387200 Pavir.1KG390500 Pavir.1KG392600
Pavir.1KG393300 Pavir.1KG393400 Pavir.1KG394000 Pavir.1KG394700 Pavir.1KG394900 Pavir.1KG395400 Pavir.1KG395600 Pavir.1KG395700 Pavir.1KG395800 Pavir.1KG396300 Pavir.1KG396400 Pavir.1KG396700 Pavir.1KG398000 Pavir.1KG398500 Pavir.1KG398700 Pavir.1KG399000 Pavir.1KG399200 Pavir.1KG400400 Pavir.1KG400500 Pavir.1KG401100 Pavir.1KG401300 Pavir.1KG402000 Pavir.1KG402200 Pavir.1KG402900 Pavir.1KG403200
Pavir.1KG404400 Pavir.1KG407000 Pavir.1KG408200 Pavir.1KG410700 Pavir.1KG410800 Pavir.1KG411000 Pavir.1KG411100 Pavir.1KG412700 Pavir.1KG412800 Pavir.1KG413100 Pavir.1KG413500 Pavir.1KG414900 Pavir.1KG415300 Pavir.1KG415400 Pavir.1KG415500 Pavir.1KG416100 Pavir.1KG416600 Pavir.1KG416900 Pavir.1KG417600 Pavir.1KG418000 Pavir.1KG418400 Pavir.1KG418600 Pavir.1KG418700 Pavir.1KG419300 Pavir.1KG420300
Pavir.1KG423100 Pavir.1KG423700 Pavir.1KG424000 Pavir.1KG424900 Pavir.1KG425000 Pavir.1KG425600 Pavir.1KG425700 Pavir.1KG425800 Pavir.1KG426400 Pavir.1KG426500 Pavir.1KG428200 Pavir.1KG428300 Pavir.1KG428400 Pavir.1KG429300 Pavir.1KG429600 Pavir.1KG429800 Pavir.1KG430500 Pavir.1KG431700 Pavir.1KG432500 Pavir.1KG432800 Pavir.1KG433800 Pavir.1KG433900 Pavir.1KG434900 Pavir.1KG435000 Pavir.1KG436200
Pavir.1KG437100 Pavir.1KG437200 Pavir.1KG438000 Pavir.1KG438200 Pavir.1KG438600 Pavir.1KG438800 Pavir.1KG439100 Pavir.1KG439200 Pavir.1KG439300 Pavir.1KG439800 Pavir.1KG441000 Pavir.1KG442000 Pavir.1KG443600 Pavir.1KG445000 Pavir.1KG445800 Pavir.1KG446100 Pavir.1KG446200 Pavir.1KG446500 Pavir.1KG446700 Pavir.1KG447500 Pavir.1KG447900 Pavir.1KG448000 Pavir.1KG449300 Pavir.1KG450100 Pavir.1KG450200
Pavir.1KG450300 Pavir.1KG451900 Pavir.1KG453400 Pavir.1KG455000 Pavir.1KG455500 Pavir.1KG456200 Pavir.1KG456500 Pavir.1KG456700 Pavir.1KG456900 Pavir.1KG457400 Pavir.1KG458500 Pavir.1KG458600 Pavir.1KG459000 Pavir.1KG460200 Pavir.1KG461100 Pavir.1KG461700 Pavir.1KG462600 Pavir.1KG463200 Pavir.1KG463600 Pavir.1KG464600 Pavir.1KG464700 Pavir.1KG465600 Pavir.1KG465900 Pavir.1KG466400 Pavir.1KG467000
Pavir.1KG467200 Pavir.1KG467600 Pavir.1KG468000 Pavir.1KG469400 Pavir.1KG472000 Pavir.1KG472300 Pavir.1KG473600 Pavir.1KG474100 Pavir.1KG474400 Pavir.1KG474800 Pavir.1KG475200 Pavir.1KG475300 Pavir.1KG475600 Pavir.1KG475700 Pavir.1KG476000 Pavir.1KG476400 Pavir.1KG478200 Pavir.1KG479400 Pavir.1KG480600 Pavir.1KG480700 Pavir.1KG480900 Pavir.1KG481000 Pavir.1KG481200 Pavir.1KG481800 Pavir.1KG482100
Pavir.1KG482300 Pavir.1KG482600 Pavir.1KG482700 Pavir.1KG483100 Pavir.1KG483200 Pavir.1KG486200 Pavir.1KG486700 Pavir.1KG487900 Pavir.1KG488500 Pavir.1KG488600 Pavir.1KG489500 Pavir.1KG489800 Pavir.1KG490100 Pavir.1KG492000 Pavir.1KG492100 Pavir.1KG492700 Pavir.1KG493300 Pavir.1KG493800 Pavir.1KG494300 Pavir.1KG495400 Pavir.1KG495700 Pavir.1KG496800 Pavir.1KG496900 Pavir.1KG497000 Pavir.1KG497400
Pavir.1KG498400 Pavir.1KG498700 Pavir.1KG499600 Pavir.1KG500100 Pavir.1KG500200 Pavir.1KG501200 Pavir.1KG501900 Pavir.1KG502900 Pavir.1KG503000 Pavir.1KG503600 Pavir.1KG506000 Pavir.1KG506100 Pavir.1KG506400 Pavir.1KG507600 Pavir.1KG508200 Pavir.1KG508500 Pavir.1KG510100 Pavir.1KG510200 Pavir.1KG510500 Pavir.1KG510600 Pavir.1KG511100 Pavir.1KG511700 Pavir.1KG512000 Pavir.1KG512800 Pavir.1KG513200
Pavir.1KG513600 Pavir.1KG513900 Pavir.1KG514600 Pavir.1KG515600 Pavir.1KG516500 Pavir.1KG516800 Pavir.1KG517100 Pavir.1KG517300 Pavir.1KG517600 Pavir.1KG518300 Pavir.1KG519500 Pavir.1KG519700 Pavir.1KG520100 Pavir.1KG520500 Pavir.1KG522200 Pavir.1KG522400 Pavir.1KG522800 Pavir.1KG523500 Pavir.1KG523700 Pavir.1KG523800 Pavir.1KG523900 Pavir.1KG524900 Pavir.1KG525300 Pavir.1KG526700 Pavir.1KG528600
Pavir.1KG529000 Pavir.1KG529100 Pavir.1KG529600 Pavir.1KG530200 Pavir.1KG530400 Pavir.1KG531100 Pavir.1KG531300 Pavir.1KG534100 Pavir.1KG535500 Pavir.1KG536100 Pavir.1KG536200 Pavir.1KG536800 Pavir.1KG537700 Pavir.1KG538000 Pavir.1KG538100 Pavir.1KG538500 Pavir.1KG538800 Pavir.1KG538900 Pavir.1KG540600 Pavir.1KG540900 Pavir.1KG541000 Pavir.1KG541200 Pavir.1KG541300 Pavir.1KG541400 Pavir.1KG541700
Pavir.1KG543500 Pavir.1KG544100 Pavir.1KG545000 Pavir.1KG545100 Pavir.1KG545200 Pavir.1KG545800 Pavir.1KG546200 Pavir.1KG546500 Pavir.1KG546800 Pavir.1KG546900 Pavir.1KG547000 Pavir.1KG547600 Pavir.1KG547800 Pavir.1KG548200 Pavir.1KG548700 Pavir.1KG548800 Pavir.1KG549000 Pavir.1KG549500 Pavir.1KG549700 Pavir.1KG550900 Pavir.1KG551000 Pavir.1KG552200 Pavir.1KG552400 Pavir.1KG553000 Pavir.1KG553300
Pavir.1KG553400 Pavir.1KG553800 Pavir.1KG554100 Pavir.1KG554200 Pavir.1KG555000 Pavir.1KG555400 Pavir.1KG556800 Pavir.1KG557300 Pavir.1KG557500 Pavir.1KG558100 Pavir.1NG000100 Pavir.1NG000300 Pavir.1NG000600 Pavir.1NG000700 Pavir.1NG000800 Pavir.1NG001500 Pavir.1NG001700 Pavir.1NG002200 Pavir.1NG002400 Pavir.1NG002500 Pavir.1NG002700 Pavir.1NG004000 Pavir.1NG006800 Pavir.1NG007000 Pavir.1NG007200
Pavir.1NG007500 Pavir.1NG008100 Pavir.1NG008300 Pavir.1NG008700 Pavir.1NG009400 Pavir.1NG009500 Pavir.1NG009600 Pavir.1NG010400 Pavir.1NG010500 Pavir.1NG010700 Pavir.1NG011100 Pavir.1NG011800 Pavir.1NG013000 Pavir.1NG016100 Pavir.1NG016700 Pavir.1NG016800 Pavir.1NG017600 Pavir.1NG018600 Pavir.1NG019200 Pavir.1NG019900 Pavir.1NG020000 Pavir.1NG021300 Pavir.1NG021800 Pavir.1NG022100 Pavir.1NG023200
Pavir.1NG023500 Pavir.1NG023900 Pavir.1NG024700 Pavir.1NG024800 Pavir.1NG025400 Pavir.1NG025600 Pavir.1NG026000 Pavir.1NG026400 Pavir.1NG027000 Pavir.1NG027200 Pavir.1NG027400 Pavir.1NG028000 Pavir.1NG028300 Pavir.1NG029000 Pavir.1NG029400 Pavir.1NG029800 Pavir.1NG030400 Pavir.1NG030900 Pavir.1NG031000 Pavir.1NG032300 Pavir.1NG033200 Pavir.1NG033400 Pavir.1NG033600 Pavir.1NG033700 Pavir.1NG034800
Pavir.1NG035100 Pavir.1NG038300 Pavir.1NG040100 Pavir.1NG040200 Pavir.1NG040500 Pavir.1NG040600 Pavir.1NG041100 Pavir.1NG041400 Pavir.1NG041600 Pavir.1NG041800 Pavir.1NG042700 Pavir.1NG043000 Pavir.1NG043100 Pavir.1NG043400 Pavir.1NG044200 Pavir.1NG044600 Pavir.1NG045100 Pavir.1NG045200 Pavir.1NG045300 Pavir.1NG045500 Pavir.1NG046300 Pavir.1NG046400 Pavir.1NG047500 Pavir.1NG047600 Pavir.1NG048000
Pavir.1NG049300 Pavir.1NG050900 Pavir.1NG051000 Pavir.1NG051200 Pavir.1NG051300 Pavir.1NG051600 Pavir.1NG051800 Pavir.1NG052400 Pavir.1NG053400 Pavir.1NG054400 Pavir.1NG054600 Pavir.1NG054800 Pavir.1NG054900 Pavir.1NG056600 Pavir.1NG056800 Pavir.1NG057100 Pavir.1NG057200 Pavir.1NG057600 Pavir.1NG057700 Pavir.1NG057900 Pavir.1NG058000 Pavir.1NG059400 Pavir.1NG060000 Pavir.1NG060600 Pavir.1NG061400
Pavir.1NG061900 Pavir.1NG062100 Pavir.1NG062200 Pavir.1NG062600 Pavir.1NG062700 Pavir.1NG063100 Pavir.1NG064500 Pavir.1NG065900 Pavir.1NG066000 Pavir.1NG066800 Pavir.1NG067400 Pavir.1NG068400 Pavir.1NG069400 Pavir.1NG070500 Pavir.1NG070900 Pavir.1NG072000 Pavir.1NG072100 Pavir.1NG073000 Pavir.1NG073400 Pavir.1NG074000 Pavir.1NG077600 Pavir.1NG077900 Pavir.1NG078100 Pavir.1NG078400 Pavir.1NG078800
Pavir.1NG079200 Pavir.1NG079500 Pavir.1NG080500 Pavir.1NG081200 Pavir.1NG081600 Pavir.1NG081800 Pavir.1NG081900 Pavir.1NG082100 Pavir.1NG082500 Pavir.1NG082600 Pavir.1NG083600 Pavir.1NG085800 Pavir.1NG086300 Pavir.1NG086700 Pavir.1NG087100 Pavir.1NG088200 Pavir.1NG088600 Pavir.1NG089500 Pavir.1NG091200 Pavir.1NG091500 Pavir.1NG091700 Pavir.1NG093700 Pavir.1NG093800 Pavir.1NG094100 Pavir.1NG094300
Pavir.1NG095200 Pavir.1NG095900 Pavir.1NG096600 Pavir.1NG100000 Pavir.1NG100800 Pavir.1NG101500 Pavir.1NG101700 Pavir.1NG102300 Pavir.1NG103600 Pavir.1NG104200 Pavir.1NG104600 Pavir.1NG105200 Pavir.1NG105700 Pavir.1NG106000 Pavir.1NG106200 Pavir.1NG107100 Pavir.1NG107700 Pavir.1NG108400 Pavir.1NG108500 Pavir.1NG109500 Pavir.1NG109600 Pavir.1NG110400 Pavir.1NG110500 Pavir.1NG110900 Pavir.1NG111600
Pavir.1NG111700 Pavir.1NG112000 Pavir.1NG112500 Pavir.1NG113300 Pavir.1NG113900 Pavir.1NG114100 Pavir.1NG114400 Pavir.1NG114700 Pavir.1NG115200 Pavir.1NG116100 Pavir.1NG116300 Pavir.1NG116500 Pavir.1NG116800 Pavir.1NG117000 Pavir.1NG117100 Pavir.1NG118700 Pavir.1NG118800 Pavir.1NG120400 Pavir.1NG121500 Pavir.1NG121600 Pavir.1NG121800 Pavir.1NG122800 Pavir.1NG123000 Pavir.1NG124200 Pavir.1NG124800
Pavir.1NG126400 Pavir.1NG126900 Pavir.1NG127000 Pavir.1NG127100 Pavir.1NG127600 Pavir.1NG127800 Pavir.1NG128300 Pavir.1NG129600 Pavir.1NG130000 Pavir.1NG130300 Pavir.1NG131500 Pavir.1NG131600 Pavir.1NG132100 Pavir.1NG133100 Pavir.1NG133200 Pavir.1NG135600 Pavir.1NG136000 Pavir.1NG136500 Pavir.1NG137400 Pavir.1NG138300 Pavir.1NG139400 Pavir.1NG139600 Pavir.1NG140600 Pavir.1NG140900 Pavir.1NG141700
Pavir.1NG143300 Pavir.1NG143400 Pavir.1NG144000 Pavir.1NG144700 Pavir.1NG144800 Pavir.1NG144900 Pavir.1NG145400 Pavir.1NG147300 Pavir.1NG147600 Pavir.1NG148600 Pavir.1NG148700 Pavir.1NG149400 Pavir.1NG149500 Pavir.1NG150200 Pavir.1NG150900 Pavir.1NG151300 Pavir.1NG151800 Pavir.1NG155500 Pavir.1NG157200 Pavir.1NG157300 Pavir.1NG160400 Pavir.1NG160500 Pavir.1NG162600 Pavir.1NG163200 Pavir.1NG164400
Pavir.1NG164800 Pavir.1NG166400 Pavir.1NG166700 Pavir.1NG166900 Pavir.1NG168400 Pavir.1NG168800 Pavir.1NG169700 Pavir.1NG169800 Pavir.1NG170700 Pavir.1NG172000 Pavir.1NG172200 Pavir.1NG173000 Pavir.1NG173100 Pavir.1NG175200 Pavir.1NG175700 Pavir.1NG175800 Pavir.1NG177300 Pavir.1NG178200 Pavir.1NG178300 Pavir.1NG179100 Pavir.1NG180100 Pavir.1NG181100 Pavir.1NG181200 Pavir.1NG181400 Pavir.1NG181500
Pavir.1NG181600 Pavir.1NG181900 Pavir.1NG182800 Pavir.1NG183500 Pavir.1NG185200 Pavir.1NG185800 Pavir.1NG186000 Pavir.1NG186400 Pavir.1NG187200 Pavir.1NG187700 Pavir.1NG188600 Pavir.1NG188700 Pavir.1NG189100 Pavir.1NG190100 Pavir.1NG190900 Pavir.1NG191000 Pavir.1NG192100 Pavir.1NG192500 Pavir.1NG192800 Pavir.1NG194000 Pavir.1NG194600 Pavir.1NG194800 Pavir.1NG195700 Pavir.1NG196200 Pavir.1NG196700
Pavir.1NG197100 Pavir.1NG197300 Pavir.1NG197500 Pavir.1NG197800 Pavir.1NG198400 Pavir.1NG198500 Pavir.1NG198900 Pavir.1NG200500 Pavir.1NG200900 Pavir.1NG201000 Pavir.1NG201600 Pavir.1NG201800 Pavir.1NG202300 Pavir.1NG202700 Pavir.1NG204000 Pavir.1NG205000 Pavir.1NG205600 Pavir.1NG205700 Pavir.1NG205800 Pavir.1NG206300 Pavir.1NG208600 Pavir.1NG211400 Pavir.1NG211500 Pavir.1NG211700 Pavir.1NG212700
Pavir.1NG213700 Pavir.1NG214400 Pavir.1NG214800 Pavir.1NG214900 Pavir.1NG215000 Pavir.1NG215100 Pavir.1NG215400 Pavir.1NG216200 Pavir.1NG216600 Pavir.1NG216700 Pavir.1NG216900 Pavir.1NG217100 Pavir.1NG217800 Pavir.1NG218100 Pavir.1NG219800 Pavir.1NG220100 Pavir.1NG220800 Pavir.1NG221800 Pavir.1NG221900 Pavir.1NG222900 Pavir.1NG225500 Pavir.1NG226800 Pavir.1NG227800 Pavir.1NG228900 Pavir.1NG230300
Pavir.1NG230400 Pavir.1NG231000 Pavir.1NG231200 Pavir.1NG232600 Pavir.1NG234000 Pavir.1NG234400 Pavir.1NG235600 Pavir.1NG238200 Pavir.1NG238600 Pavir.1NG238800 Pavir.1NG239100 Pavir.1NG239800 Pavir.1NG240700 Pavir.1NG241500 Pavir.1NG241700 Pavir.1NG242700 Pavir.1NG243700 Pavir.1NG244400 Pavir.1NG245400 Pavir.1NG245500 Pavir.1NG246700 Pavir.1NG246800 Pavir.1NG247500 Pavir.1NG248600 Pavir.1NG249200
Pavir.1NG250100 Pavir.1NG250900 Pavir.1NG251100 Pavir.1NG252000 Pavir.1NG252500 Pavir.1NG253000 Pavir.1NG255100 Pavir.1NG255500 Pavir.1NG255600 Pavir.1NG256200 Pavir.1NG256700 Pavir.1NG257400 Pavir.1NG258600 Pavir.1NG259400 Pavir.1NG259500 Pavir.1NG260900 Pavir.1NG261100 Pavir.1NG261500 Pavir.1NG261600 Pavir.1NG262400 Pavir.1NG262700 Pavir.1NG263100 Pavir.1NG264100 Pavir.1NG266800 Pavir.1NG266900
Pavir.1NG267500 Pavir.1NG267900 Pavir.1NG268600 Pavir.1NG269100 Pavir.1NG269300 Pavir.1NG269400 Pavir.1NG270100 Pavir.1NG270900 Pavir.1NG271200 Pavir.1NG271300 Pavir.1NG271800 Pavir.1NG272000 Pavir.1NG273300 Pavir.1NG274000 Pavir.1NG276100 Pavir.1NG276500 Pavir.1NG276700 Pavir.1NG277100 Pavir.1NG277900 Pavir.1NG278200 Pavir.1NG278300 Pavir.1NG278700 Pavir.1NG280000 Pavir.1NG280800 Pavir.1NG281300
Pavir.1NG283300 Pavir.1NG283500 Pavir.1NG283600 Pavir.1NG283900 Pavir.1NG284000 Pavir.1NG284100 Pavir.1NG284400 Pavir.1NG284800 Pavir.1NG285000 Pavir.1NG285300 Pavir.1NG285600 Pavir.1NG287100 Pavir.1NG287600 Pavir.1NG287800 Pavir.1NG288000 Pavir.1NG288700 Pavir.1NG288900 Pavir.1NG289000 Pavir.1NG289600 Pavir.1NG289900 Pavir.1NG290800 Pavir.1NG291400 Pavir.1NG291700 Pavir.1NG292100 Pavir.1NG292300
Pavir.1NG292600 Pavir.1NG292900 Pavir.1NG293300 Pavir.1NG293500 Pavir.1NG293800 Pavir.1NG293900 Pavir.1NG294600 Pavir.1NG294800 Pavir.1NG295400 Pavir.1NG297600 Pavir.1NG298200 Pavir.1NG298900 Pavir.1NG299100 Pavir.1NG299500 Pavir.1NG300000 Pavir.1NG300200 Pavir.1NG300600 Pavir.1NG303800 Pavir.1NG304000 Pavir.1NG304500 Pavir.1NG305800 Pavir.1NG306100 Pavir.1NG306300 Pavir.1NG307700 Pavir.1NG307800
Pavir.1NG309000 Pavir.1NG309900 Pavir.1NG310100 Pavir.1NG310300 Pavir.1NG311000 Pavir.1NG311600 Pavir.1NG312100 Pavir.1NG313200 Pavir.1NG313600 Pavir.1NG314800 Pavir.1NG314900 Pavir.1NG315400 Pavir.1NG316400 Pavir.1NG317200 Pavir.1NG317600 Pavir.1NG318600 Pavir.1NG318700 Pavir.1NG319200 Pavir.1NG319700 Pavir.1NG319800 Pavir.1NG320500 Pavir.1NG321100 Pavir.1NG321400 Pavir.1NG322800 Pavir.1NG323200
Pavir.1NG323400 Pavir.1NG324000 Pavir.1NG324300 Pavir.1NG324700 Pavir.1NG325100 Pavir.1NG326300 Pavir.1NG326800 Pavir.1NG329400 Pavir.1NG329700 Pavir.1NG330100 Pavir.1NG330300 Pavir.1NG331500 Pavir.1NG331700 Pavir.1NG332600 Pavir.1NG333600 Pavir.1NG334500 Pavir.1NG334700 Pavir.1NG334900 Pavir.1NG335000 Pavir.1NG338600 Pavir.1NG338700 Pavir.1NG340300 Pavir.1NG340400 Pavir.1NG341700 Pavir.1NG341800

Regulon: Pavir.2NG467400 targets
